A KEGG organism pathway
Organism: Scylla paramamosain (green mud crab) (Eukaryotes > Animals > other Arthropods > Crustaceans)
Genes are placed on KEGG's reference pathway by orthology. The organism may not use every step.
Only part of this genome's gene assignments is listed here.

Interactions and regulation (reference wiring, genes placed by orthology)
  135116072 [HGS] binds TSG101.

Genes
  135088721: furin-like protease kpc-1 isoform X1 [K01349; EC 3.4.21.75]
  135112011: uncharacterized protein LOC135112011 isoform X1 [K01349; EC 3.4.21.75]
  nej (135105648): E1A/CREB-binding protein [K04498; EC 2.3.1.48]
  Gcn5 (135111597): histone acetyltransferase [K06062; EC 2.3.1.48]
  135110929: peptidyl-prolyl cis-trans isomerase NIMA-interacting 1 [K09578; EC 5.2.1.8]
  Snr1 (135113121): SWI/SNF-related matrix-associated actin-dependent regulator of chromatin subfamily B member 1 [K11648]
  135116072: hepatocyte growth factor-regulated tyrosine kinase substrate [K12182]
  TSG101 (135092016): ESCRT-I complex subunit TSG101 [K12183]
  135089702: charged multivesicular body protein 6 [K12195]
  emb (135111758): exportin-1 [K14290]
  spt4 (135096221): transcription elongation factor SPT4 [K15171]
  Spt5 (135101451): transcription elongation factor SPT5 [K15172]
  Nelf-A (135095532): negative elongation factor A [K15179]
  135109182: cyclin T [K15188]
  Tnpo-SR (135115462): transportin-3 [K15436]
  BicD (135092064): protein bicaudal D [K18739]

The pathway described above: Viral life cycle - HIV-1 - Scylla paramamosain (green mud crab)
KEGG pathway sprm03250
Class: Genetic Information Processing > Information processing in viruses
